Isoprenoid biosynthesis in Turicibacter H121

Genome GCF_001543345.1 (Erysipelotrichia); 9 of 18 orthologous groups present.

- GpsA, Glycerol-3-phosphate dehydrogenase (COG0240; EC 1.1.1.94): AT726_RS01650 (WP_068758893.1, 335 aa)
- Idi, Isopentenyldiphosphate isomerase (COG1443; EC 5.3.3.2): AT726_RS07015 (WP_068759283.1, 169 aa)
- Dxr, 1-deoxy-D-xylulose 5-phosphate reductoisomerase (COG0743; EC 1.1.1.267): AT726_RS12935 (WP_068758824.1, 385 aa)
- IspA, Geranylgeranyl pyrophosphate synthase (COG0142; EC 2.5.1.10): AT726_RS02740 (WP_055243844.1, 321 aa), AT726_RS05690 (WP_237297218.1, 319 aa), AT726_RS11585 (WP_055243448.1, 291 aa)
- IspD, 2-C-methyl-D-erythritol 4-phosphate cytidylyltransferase (COG1211; EC 2.7.7.60): AT726_RS06550 (WP_055243073.1, 225 aa)
- IspE, 4-diphosphocytidyl-2-C-methyl-D-erythritol 2-phosphate synthase (COG1947; EC 2.7.1.148): AT726_RS05610 (WP_068759209.1, 284 aa)
- IspF, 2-C-methyl-D-erythritol 2,4-cyclodiphosphate synthase (COG0245; EC 4.6.1.12): AT726_RS06575 (WP_055275520.1, 161 aa)
- IspG, 4-hydroxy-3-methylbut-2-enyl diphosphate synthase IspG/GcpE (COG0821; EC 1.17.7.1;EC 1.17.7.3): AT726_RS10595 (WP_068759544.1, 362 aa)
- IspH, 4-Hydroxy-3-methylbut-2-enyl diphosphate reductase IspH (COG0761; EC 1.17.7.4): AT726_RS10555 (WP_269465078.1, 316 aa)
Not found in this genome: GlpA (COG0578), DAK1 (COG2376), GldA (COG0371), PksG (COG3425), HMG1 (COG1257), ERG12 (COG1577), ERG8 (COG3890), MVD1 (COG3407), LldD (COG1304)
